Organism: Glycine max
Source: SoyCyc table of 20230103 (computationally predicted pathway/genome database)

Reactions in order:
1. a (2R,3S,4S)-leucoanthocyanidin + 2-oxoglutarate + dioxygen => a (4S)- 2,3-dehydroflavan-3,4-diol + succinate + CO2 + H2O (EC 1.14.20.4)
   enzyme: anthocyanidin synthase, encoded by Glyma.02G257700, Glyma.01G214200, Glyma.11G230800, Glyma.11G202600, Glyma.11G027700, Glyma.14G058700, Glyma.06G128200, Glyma.03G057100, Glyma.18G026500, Glyma.18G201900
2. a (4S)- 2,3-dehydroflavan-3,4-diol + H+ => an anthocyanidin with a 3-hydroxy group + H2O (spontaneous)
3. UDP-α-D-glucose + an anthocyanidin with a 3-hydroxy group => an anthocyanidin-3-O-β-D-glucoside + UDP + H+ (EC 2.4.1.115)
   enzyme: anthocyanidin 3-O-glucosyltransferase, encoded by Glyma.12G163432, Glyma.12G163366, Glyma.08G066800, Glyma.15G058800, Glyma.07G183200, Glyma.07G183400, Glyma.07G183300, Glyma.13G255800, Glyma.05G181100, Glyma.U001500, Glyma.06G239600, Glyma.06G252566, Glyma.06G239500, Glyma.03G032800, Glyma.03G032700, Glyma.03G032500, Glyma.03G032600

Genes (27): Glyma.02G257700, Glyma.01G214200, Glyma.11G230800, Glyma.11G202600, Glyma.11G027700, Glyma.14G058700, Glyma.06G128200, Glyma.03G057100, Glyma.18G026500, Glyma.18G201900, Glyma.12G163432, Glyma.12G163366, Glyma.08G066800, Glyma.15G058800, Glyma.07G183200, Glyma.07G183400, Glyma.07G183300, Glyma.13G255800, Glyma.05G181100, Glyma.U001500, Glyma.06G239600, Glyma.06G252566, Glyma.06G239500, Glyma.03G032800, Glyma.03G032700, Glyma.03G032500, Glyma.03G032600

This is the pathway anthocyanin biosynthesis

Identifier: PWY-5125
Synonyms: cyanidin 3-O-glucoside biosynthesis
Pathway class: Anthocyanin Biosynthesis
Linked pathways: leucopelargonidin and leucocyanidin biosynthesis; (2R,3S,4S)-leucopelargonidin -> leucopelargonidin and leucocyanidin biosynthesis; (2R,3S,4S)-leucocyanidin -> leucopelargonidin and leucocyanidin biosynthesis
Evidence in the reference record: experimental
References: PMID 11130659, 14561507, 16084717, 15282635, 12828368, 11960739, 11820759, 14552794, 16106293, 11796114, 16494872, 10074715, 11316805, 12240335, 15647808, 15807784, 8819318, 11743081, 3970546, 16464150, 15882656, 12586894, 10938372, 14675436, 11117881, 12789508, 15860424

Summary (from the reference record of this pathway):
General background: Anthocyanins are water-soluble, secondary plant products that constitute a major subgroup (about 15 to 20%) of flavonoids. Almost all vascular plants possess basic anthocyanins such as pelargonidin-3-O-glucoside and cyaniding-3-O-glucoside (this pathway) responsible for the red to magenta coloration of flowers and fruits and delphinidin-3-O-glucoside (anthocyanin biosynthesis (delphinidin 3-O-glucoside)) introducing blue tones to the floral organs of plants [PMID 11130659]. Anthocyanins play important roles as pigments of flowers and fruits in numerous plants across the plant kingdom to attract insects for pollination and act as protectants against UV-B irradiation [PMID 14561507]. They also exhibit anti-oxidant activities and therefore may serve as potential anticancer [PMID 16084717] and anti-arteriosclerosis compounds in human health [PMID 15282635] [PMID 12828368] [PMID 11960739]. Anthocyanines constitute biological active metabolites that also modulate inter-species relationships being intimately connected with the co-existence of plants with, e.g. insects, mammals, and birds [PMID 11820759]. About the pathway: Enzymes: The crucial step in this pathway is the oxidation of leucoanthocyanidins to generate respective cyanidins. Despite of intensive research over the last years (e.g. [PMID 14552794] [PMID 16106293]) this enzymatic step is still not completely understood and requires further study. Anthocyanidin synthase (ANS), a 2-oxoglutarate iron-dependent oxygenase, catalyzes the penultimate step in the biosynthesis of the anthocyanin class of flavonoids [PMID 11796114]. Anthocyanidin synthase catalyzes the in vitro conversion of leucoanthocyanidins to dihydroflavonol and flavonol intermediates (cis- and trans-isoforms) and to a minor degree anthocyanidins. In addition, (+)-catechin was found to be accepted by the ANS forming a 4,4-dimer of the oxidized (+)-catechin [PMID 16494872]. The formation of colored anthocyanidins such as pelargonidin and cyanidin from colorless leucoanthocyanidins (leucopelargonidin, leucocyanidin) was detected by the ANS-catalyzed reaction in the presence of ferrous ion, 2-oxoglutarate and ascorbate, being followed by acidification with HCI [PMID 10074715]. It has been shown that recombinant ANSs from several model plant species, snapdragon, petunia, torenia, and maize, catalyze the formation of anthocyanidins in vitro through a 2-oxoglutarate-dependent oxidation of corresponding leucoanthocyanidins [PMID 11316805]. Assuming that the site of initial oxidation is the same for anthocyanidin and dihydroflavonol formation, evidence is presented for initial oxidation at the C-3 position of the flavonoid C-ring and for two bifurcating steps during catalysis by anthocyanidin synthase [PMID 12240335]. It is assumed that the anthocyanidin synthase proceeds via stereospecific hydroxylation at the C-3 atom of the leucocyanidins which furthermore spontaneously dehydrate and finally form stable isomers, i.e. anthocyanidin pseudobase (3-flaven-2,3-diol). The other enzyme of the pathway, UDPG: flavonoid 3-O-glucosyltransferase (3-UGT) is considered as a final enzyme necessary for producing the earliest stable anthocyanin molecules in plant cells. Glucosylation is one of the most prominent modifications of compounds involved in plant secondary metabolism and often represents final steps within a pathway [PMID 15647808]. Flavonoid 3-O-glucosyltransferases catalyzing red to magenta colored anthocyanins have been identified in many plant genera such as Arabidopsis [PMID 15807784] and Gentiana [PMID 8819318]. Regulation: The flavonoid biosynthetic pathway belongs to one of the most intensely studied areas of plant secondary metabolism [PMID 11743081] and provides probably the best-investigated regulatory system in plants [PMID 15860424]. It has long been suggested that enzymes involved in the phenylpropanoid and flavonoid pathweay form multienzyme complexes that channel substrates towards required metabolic routes and entail a complex regulation [PMID 3970546]. Anthocyanin and proanthocyanin biosynthesis is basically regulated by transcription factors with MYB or helix-loop-helix (HLH) domains and a WD40 protein. Those proteins are able to mutually interact in response to the demand of the plant resulting in the activation of corresponding structural pigmentation genes [PMID 16464150] [PMID 15882656] [PMID 12586894]. Little is known so far what regulates the regulators, but light and plant hormones have been established to be central to the expression of anthocyanin biosynthetic genes [PMID 16464150]. Transport: Anthocyanins are known to be accumulated in vacuoles where the acidic environment finally causes the alteration from colorless to colored pigments. A growing body of evidence specifies that flavonoid synthesis takes place in the cytoplasm indicating that a transport step is involved in the overall biosynthesis scheme [PMID 16464150]. Genes encoding glutathione S-transferases (GST's) linked to the sequestration of anthocyanins into the tonoplast have been found in Petunia (AN9) [PMID 10938372], carnation [PMID 12789508] and Arabidopsis (TT19) [PMID 14675436]. Besides transporters that bind to certain anthocyanins and carry them to the vacuole special intravacuolar bodies, i.e. anthocyanic vacuolar inclusions (AVIs) have been found to be involved in the transport and/or accumulation of anthocyanins. They appear to serve as anthocyanin traps concentrating the pigments (preferentially anthocyanidin 3,5-diglycosides) to a proteinaceous matrix [PMID 11117881].
